Organism: Streptomyces lydicamycinicus. Proteins placed by automatic annotation (unreviewed entries).

Sub-pathway: L-cysteine from L-homocysteine and L-serine
Step 1 of 2: cystathionine beta-synthase (EC 4.2.1.22). Genes: cbs (TPA0598_05_04830, A0A0P4R8P8)
  L-homocysteine + L-serine = L,L-cystathionine + H2O [RHEA:10112]

Pathway: L-cysteine biosynthesis (amino-acid biosynthesis) in Streptomyces lydicamycinicus.
